External stimuli response > virus > tobamovirus multiplication > replication host factor (TOM2B)
Brassica napus, MapMan bin assignment (PLAZA 5.0)

Identifier: 26.11.2.3
Parent bin: External stimuli response > virus > tobamovirus multiplication

Genes assigned to this bin (3):
- C05p38760
- C05p31830
- A09p33790
